Glycosylphosphatidylinositol-anchor biosynthesis in Amanita muscaria Koide BX008

Class: Glycolipid biosynthesis. Proteins placed by automatic annotation (unreviewed entries).

Other members. Genes: M378DRAFT_97113 (A0A0C2T3V9), M378DRAFT_130767 (A0A0C2WFS8), M378DRAFT_133511 (A0A0C2WLN0), M378DRAFT_15667 (A0A0C2WPW1), M378DRAFT_162074 (A0A0C2WUI5), M378DRAFT_161257 (A0A0C2WW75), M378DRAFT_81402 (A0A0C2WZH4), M378DRAFT_70520 (A0A0C2X407), M378DRAFT_161509 (A0A0C2X988), M378DRAFT_75006 (A0A0C2XBC3), M378DRAFT_156795 (A0A0C2XJG1), M378DRAFT_69222 (A0A0C2XKP7), M378DRAFT_118830 (A0A0C2XLP4), M378DRAFT_66509 (A0A0C2XNR4)
